Galactose metabolism in Erysipelatoclostridium sp1 (metagenomic species pangenome msp_0188)
Subsystem of Gut microbiome atlas model msp_0188, a genome-scale metabolic model of Erysipelatoclostridium sp1 (metagenomic species pangenome msp_0188). It holds 29 reactions.
The model file names no subsystems; reactions are grouped by the subsystem or pathway that their identifiers have in BiGG, VMH, KEGG or MetaCyc, so a group may be only a fragment of its pathway.

1. UDPglucose 4-epimerase, EC 5.1.3.2
   UDP-glucose <=> UDP-galactose  (cytosol)

2. UDP-D-galactopyranose furanomutase, EC 5.4.99.9
   UDP-galactose <=> UDP-D-galacto-1,4-furanose  (cytosol)

3. UDPglucose:alpha-D-galactose-1-phosphate uridylyltransferase, EC 2.7.7.12
   UDP-glucose + D-Galactose 1-phosphate <=> UDP-galactose + Glucose-1-phosphate  (cytosol)

4. Galactosylglycerol galactohydrolase, EC 3.2.1.22
   H2O + Galactosylglycerol => Glycerol + Galactose  (cytosol)

5. ATP:D-galactose 1-phosphotransferase, EC 2.7.1.6
   ATP + Galactose => ADP + D-Galactose 1-phosphate  (cytosol)

6. D-Galactose:NAD+ 1-oxidoreductase, EC 1.1.1.21
   NADH + H+ + Galactose <=> NAD + Dulcose  (cytosol)

7. Protein-N(pai)-phosphohistidine:sugar N(pai)-phosphotransferase, EC 2.7.1.69
   H+ + Dulcose + Protein N-pros-phosphohistidine => Galactitol 1-phosphate + Protein histidine  (cytosol)

8. D-Galactose:NADP+ 1-oxidoreductase, EC 1.1.1.21
   NADPH + H+ + Galactose <=> NADP + Dulcose  (cytosol)

9. 1-alpha-D-Galactosyl-myo-inositol galactohydrolase, EC 3.2.1.22
   H2O + Galactinol => Galactose + L-Inositol  (cytosol)

10. Epimelibiose galactohydrolase, EC 3.2.1.22
   H2O + Epimelibiose => Galactose + D-Mannose  (cytosol)

11. Melibiitol galactohydrolase, EC 3.2.1.22
   H2O + Melibiitol => Galactose + Sorbitol  (cytosol)

12. D-Galactonate hydro-lyase, EC 4.2.1.6
   D-Galactonate => H2O + 2-Dehydro-3-deoxy-D-galactonate  (cytosol)

13. a-galactosidase (stachyose), EC 3.2.1.22
   H2O + Stachyose => Galactose + Melitose  (cytosol)

14. Raffinose galactohydrolase, EC 3.2.1.22
   H2O + Melitose => Sucrose + Galactose  (cytosol)

15. alpha-D-Glucoside glucohydrolase, EC 3.2.1.20, 3.2.1.26, 3.2.1.48
   H2O + Sucrose => D-Glucose + D-Fructose  (cytosol)

16. Raffinose fructohydrolase, EC 3.2.1.26
   H2O + Melitose => D-Fructose + Melibiose  (cytosol)

17. alpha-D-Glucoside glucohydrolase, EC 3.2.1.20, 3.2.1.22
   H2O + Melibiose => D-Glucose + Galactose  (cytosol)

18. Stachyose fructohydrolase, EC 3.2.1.26
   H2O + Stachyose => D-Fructose + Manninotriose  (cytosol)

19. rxn03838, EC 3.2.1.22
   H2O + Manninotriose => Galactose + Melibiose  (cytosol)

20. Protein-N(pai)-phosphohistidine:sugar N(pai)-phosphotransferase, EC 2.7.1.69
   H+ + LACT + Protein N-pros-phosphohistidine => Lactose-6-phosphate + Protein histidine  (cytosol)

21. Lactose 6-phosphate 6-phosphogalactohydrolase, EC 3.2.1.85
   H2O + Lactose-6-phosphate => beta-D-Glucose + 6-Phospho-D-galactose  (cytosol)

22. D-Galactose 6-phosphate ketol-isomerase, EC 5.3.1.26
   6-Phospho-D-galactose <=> D-Tagatose 6-phosphate  (cytosol)

23. ATP:D-tagatose-6-phosphate 1-phosphotransferase, EC 2.7.1.11, 2.7.1.144, 2.7.1.145, 2.7.1.56
   ATP + D-Tagatose 6-phosphate => ADP + D-Tagatose 1,6-biphosphate  (cytosol)

24. D-Tagatose 1,6-bisphosphate triosephosphate lyase, EC 4.1.2.40
   D-Tagatose 1,6-biphosphate <=> Glycerone-phosphate + Glyceraldehyde3-phosphate  (cytosol)

25. ITP:D-Tagatose 6-phosphate 1-phosphotransferase, EC 2.7.1.11
   ITP + D-Tagatose 6-phosphate <=> IDP + D-Tagatose 1,6-biphosphate  (cytosol)

26. CTP:D-Tagatose 6-phosphate 1-phosphotransferase, EC 2.7.1.11
   CTP + D-Tagatose 6-phosphate => CDP + D-Tagatose 1,6-biphosphate  (cytosol)

27. UTP:D-Tagatose 6-phosphate 1-phosphotransferase, EC 2.7.1.11
   UTP + D-Tagatose 6-phosphate => UDP + D-Tagatose 1,6-biphosphate  (cytosol)

28. Protein-N(pai)-phosphohistidine:N-Acetyl-D-galactosamine, EC 2.7.1.69
   H+ + N-Acetyl-D-chondrosamine + Protein N-pros-phosphohistidine => N-Acetyl-D-galactosamine 6-phosphate + Protein histidine  (cytosol)

29. Protein-N(pai)-phosphohistidine:D-Galactosamine, EC 2.7.1.69
   H+ + D-Chondrosamine + Protein N-pros-phosphohistidine => D-Galactosamine 6-phosphate + Protein histidine  (cytosol)